Organism: Solanum lycopersicum
Source: MapMan bin assignment (PLAZA 5.0)

EEF1 aminoacyl-tRNA binding factor activity (12):
Solyc06g009960.3, Solyc11g028090.3, LOC101248107, Solyc11g150146.1, LOC101264700, LOC101268350, LOC101249702, Solyc06g009970.3, Solyc01g098000.3, Solyc11g069097.1, DDTFR10, Solyc06g005060.3

EEF2 mRNA-translocation factor activity (11):
LOC101254320, Solyc10g081820.3, LOC101264686, Solyc05g012300.1, Solyc12g088890.3, LOC101256980, LOC101250348, Solyc08g062910.4, LOC101245449, Solyc05g012320.1, LOC101259434

EEF5 poly-P/G factor activity (9):
- Solyc05g006890.1
- Solyc03g115650.4
- eIF-5A2 (eukaryotic translation initiation factor 5A-2)
- DHS (deoxyhypusine synthase)
- LOC101250392 (eukaryotic translation initiation factor 5A-3)
- eIF-5A4 (eukaryotic translation initiation factor 5A-4)
- LOC101249422 (deoxyhypusine synthase-like)
- eIF-5A3 (eukaryotic translation initiation factor 5A-3)
- LOC101249195 (deoxyhypusine hydroxylase-B)

MapMan bin: Protein biosynthesis > translation elongation
Identifier: 17.5
Parent bin: Protein biosynthesis
Child terms with annotated genes: Protein biosynthesis > translation elongation > eEF1 aminoacyl-tRNA binding factor activity (12); Protein biosynthesis > translation elongation > eEF2 mRNA-translocation factor activity (11); Protein biosynthesis > translation elongation > eEF5 poly-P/G elongation factor activity (9)
